UMP biosynthesis via salvage pathway in Archaeoglobus sulfaticallidus PM70-1

Class: Pyrimidine metabolism. Proteins placed by automatic annotation (unreviewed entries).

Sub-pathway: UMP from uracil
Step 1 of 1: uracil phosphoribosyltransferase (EC 2.4.2.9). Genes: upp (Asulf_00144, N0B985)
  UMP + diphosphate = 5-phospho-alpha-D-ribose 1-diphosphate + uracil [RHEA:13017]
